Nucleotide metabolism > purines > GMP biosynthesis > AMP deaminase activities > membrane-associated AMP deaminase (FAC1)
Acer truncatum, MapMan bin assignment (PLAZA 5.0)

Identifier: 6.1.2.1.1
Parent bin: Nucleotide metabolism > purines > GMP biosynthesis > AMP deaminase activities

Genes assigned to this bin (3):
- Atru.chr11.1868
- Atru.chr11.1869
- Atru.chr8.2268
